FMN biosynthesis in Alishewanella aestuarii B11

Class: Cofactor biosynthesis. Proteins placed by automatic annotation (unreviewed entries).

Sub-pathway: FMN from riboflavin (ATP route)
Step 1 of 1: riboflavin kinase (EC 2.7.1.26); FAD synthase (EC 2.7.7.2). Genes: AEST_20590 (J2ICU1)
  riboflavin + ATP = FMN + ADP + H(+) [RHEA:14357]
  FMN + ATP + H(+) = FAD + diphosphate [RHEA:17237]
